Protein homeostasis > protein quality control > smallHsp holdase chaperone activities > class-C-IV protein
Carica papaya, MapMan bin assignment (PLAZA 5.0)

Identifier: 19.1.8.4
Parent bin: Protein homeostasis > protein quality control > smallHsp holdase chaperone activities

Genes assigned to this bin (1):
- Cpa.g.c29998.1
